Nucleotides and nucleic acids in Acinetobacter gerneri DSM 14967 CIP 107464
Subsystem of EMBL GEMs Acinetobacter gerneri DSM 14967 CIP 107464, a genome-scale metabolic model of Acinetobacter gerneri DSM 14967 CIP 107464. It holds 5 reactions and 1 gene.
The model file names no subsystems; reactions are grouped by the subsystem or pathway that their identifiers have in BiGG, VMH, KEGG or MetaCyc, so a group may be only a fragment of its pathway.

1. 3  nucleotidase  3  AMP, EC 3.1.3.6
   H2O + 3'-AMP => Adenosine + Phosphate  (cytosol)
   Genes: F960_RS03980 [WP_004858495_1]

2. 3  nucleotidase  3  UMP, EC 3.1.3.6
   H2O + 3'-UMP => Phosphate + Uridine  (cytosol)
   Genes: F960_RS03980 [WP_004858495_1]

3. 3  nucleotidase  3  cMP, EC 3.1.3.6
   H2O + 3'-cmp => Cytidine + Phosphate  (cytosol)
   Genes: F960_RS03980 [WP_004858495_1]

4. 3  nucleotidase  guanosine 3  phosphate, EC 3.1.3.6
   H2O + 3'-GMP => Guanosine + Phosphate  (cytosol)
   Genes: F960_RS03980 [WP_004858495_1]

5. Deoxycytidine kinase, EC 2.7.1.145, 2.7.1.213, 2.7.1.74
   ATP + Deoxycytidine => ADP + DCMP + H+  (cytosol)